Organism: Lepidopterella palustris CBS 459.81. Proteins placed by automatic annotation (unreviewed entries).

Sub-pathway: phosphatidylglycerol from CDP-diacylglycerol
Step 1 of 2: CDP-diacylglycerol--glycerol-3-phosphate 1-phosphatidyltransferase (EC 2.7.8.5). Genes: K432DRAFT_415807 (A0A8E2JGI5)
  a CDP-1,2-diacyl-sn-glycerol + sn-glycerol 3-phosphate = a 1,2-diacyl-sn-glycero-3-phospho-(1'-sn-glycero-3'-phosphate) + CMP + H(+) [RHEA:12593]

Pathway: phosphatidylglycerol biosynthesis (phospholipid metabolism) in Lepidopterella palustris CBS 459.81.
